# Phytohormone action > abscisic acid > perception and signalling > signal transducer (AIP2)

Organism: Vanilla planifolia
Source: MapMan bin assignment (PLAZA 5.0)

Genes assigned to this bin (2):
- HPP92_002370
- HPP92_027597

Identifier: 11.1.2.2
Parent bin: Phytohormone action > abscisic acid > perception and signalling
